Organism: Rhodopirellula bahusiensis. Proteins placed by automatic annotation (unreviewed entries).

Sub-pathway: phenylpyruvate from prephenate
Step 1 of 1: prephenate dehydratase (EC 4.2.1.51); chorismate mutase (EC 5.4.99.5). Genes: CEE69_02440 (A0A2G1WDT7)
  prephenate + H(+) = 3-phenylpyruvate + CO2 + H2O [RHEA:21648]
  chorismate = prephenate [RHEA:13897]

Pathway: L-phenylalanine biosynthesis (amino-acid biosynthesis) in Rhodopirellula bahusiensis.
